Response to Aluminum stress

Organism: Dioscorea rotundata
Source: Plant Reactome R-DRO-9639136; GO: response to aluminum ion (GO:0010044)

Inferred computationally, by protein orthology, from the curated rice pathway; names of forms and residue numbers follow that pathway's proteins.

Parent pathway: Response to heavy metals

Steps (the source gives no order; links and order are inferred where one step's product is used by another):

Step 1: Influx of Al3+
Inputs: Al3+ [extracellular region]
Outputs: Al3+ [cytosol]
Catalyst: Homologues of NRAMP1 [plasma membrane], aluminum ion transmembrane transporter activity
Where:
  Al3+ = aluminium(3+)
  Homologues of NRAMP1 = any of LOC120259221, LOC120263638
Followed by: step 2

Step 2: Sequesteration of Al
Inputs: Al3+ [cytosol]
Outputs: Al3+ [plant-type vacuole lumen]
Catalyst: LOC120267095 [plant-type vacuole membrane], ABC-type transporter activity

Step 3: Efflux of UDP-Glucose
Inputs: UDP-Glc [cytosol]
Outputs: UDP-Glc [extracellular region]
Catalyst: STAR1:STAR2 [plasma membrane], UDP-glucose transmembrane transporter activity
Where:
  UDP-Glc = UDP-alpha-D-glucose(2-)
  STAR1:STAR2 = complex of LOC120254519, LOC120273601

Step 4: Chelation of Al by peptide
Inputs: DRNTG_03701 [plasma membrane] + Al3+ [extracellular region]
Outputs: CDT3:Al [plasma membrane]
Where:
  CDT3:Al = complex of DRNTG_03701, Al3+

Step 5: Efflux of citrate
Inputs: CIT [cytosol]
Outputs: CIT [extracellular region]
Catalyst: LOC120266975 [plasma membrane], citrate transmembrane transporter activity
Where:
  CIT = citrate(3-)

Participating genes (7): DRNTG_03701, LOC120254519, LOC120259221, LOC120263638, LOC120266975, LOC120267095, LOC120273601